Organism: Cryobacterium adonitolivorans. Proteins placed by automatic annotation (unreviewed entries).

Other members. Genes: mtnN (E3O42_07780, A0A4R8W6J4)

Pathway: L-methionine biosynthesis via salvage pathway (amino-acid biosynthesis) in Cryobacterium adonitolivorans.
